Pathway: Pyruvate metabolism - Devosia salina
KEGG pathway dsal00620
Organism: Devosia salina (Prokaryotes > Bacteria > Alphaproteobacteria > Devosia)
Genes are placed on KEGG's reference pathway by orthology. The organism may not use every step.
Class: Metabolism > Carbohydrate metabolism

[Pyruvate oxidation, pyruvate => acetyl-CoA (module M00307, complete in this genome)]
1. Pyruvate + Thiamin diphosphate => 2-(alpha-Hydroxyethyl)thiamine diphosphate. Pyruvate + Thiamin diphosphate <=> 2-(alpha-Hydroxyethyl)thiamine diphosphate + CO2 (R00014, EC 1.2.4.1). Catalysed by pyruvate dehydrogenase E1 component subunit alpha: pdhA (K1X15_08420); pyruvate dehydrogenase E1 component subunit beta: K1X15_08410; pyruvate dehydrogenase E1 component: K1X15_04365.
2. 2-(alpha-Hydroxyethyl)thiamine diphosphate + Enzyme N6-(lipoyl)lysine <=> [Dihydrolipoyllysine-residue acetyltransferase] S-acetyldihydrolipoyllysine + Thiamin diphosphate (R03270, EC 1.2.4.1). Catalysed by pyruvate dehydrogenase E1 component subunit alpha: pdhA; pyruvate dehydrogenase E1 component subunit beta: K1X15_08410; pyruvate dehydrogenase E1 component: K1X15_04365.
3. [Dihydrolipoyllysine-residue acetyltransferase] S-acetyldihydrolipoyllysine <=> Acetyl-CoA + Enzyme N6-(dihydrolipoyl)lysine. Acetyl-CoA + Enzyme N6-(dihydrolipoyl)lysine <=> CoA + [Dihydrolipoyllysine-residue acetyltransferase] S-acetyldihydrolipoyllysine (R02569, EC 2.3.1.12). Catalysed by pyruvate dehydrogenase E2 component (dihydrolipoyllysine-residue acetyltransferase): K1X15_08405.
* Alternative to steps 1-3: Pyruvate => Acetyl-CoA. Pyruvate + CoA + NAD+ <=> Acetyl-CoA + CO2 + NADH + H+ (R00209, EC 1.2.1.104). Catalysed by pyruvate dehydrogenase E1 component subunit alpha: pdhA; pyruvate dehydrogenase E1 component subunit beta: K1X15_08410; pyruvate dehydrogenase E1 component: K1X15_04365; dihydrolipoyl dehydrogenase: lpdA (K1X15_08395), lpdA (K1X15_15085); pyruvate dehydrogenase E2 component (dihydrolipoyllysine-residue acetyltransferase): K1X15_08405.
4. Enzyme N6-(dihydrolipoyl)lysine <=> Enzyme N6-(lipoyl)lysine. Enzyme N6-(dihydrolipoyl)lysine + NAD+ <=> Enzyme N6-(lipoyl)lysine + NADH + H+ (R07618, EC 1.8.1.4). Catalysed by dihydrolipoyl dehydrogenase: lpdA.

[CAM (Crassulacean acid metabolism), light (module M00169, complete in this genome)]
1. (S)-Malate <=> Pyruvate + CO2. (S)-Malate + NADP+ <=> Pyruvate + CO2 + NADPH + H+ (R00216, EC 1.1.1.40). Catalysed by malate dehydrogenase (oxaloacetate-decarboxylating)(NADP+): K1X15_05570, K1X15_08435.
2. Pyruvate <=> Phosphoenolpyruvate. ATP + Pyruvate + Orthophosphate <=> AMP + Phosphoenolpyruvate + Diphosphate (R00206, EC 2.7.9.1). Catalysed by pyruvate, orthophosphate dikinase: K1X15_03270.

[Further reactions]
* Acetyl phosphate <=> Acetate. ATP + Acetate <=> ADP + Acetyl phosphate (R00315, EC 2.7.2.1). Catalysed by acetate kinase: K1X15_04050.
* Oxaloacetate <=> (S)-Malate. (S)-Malate + NAD+ <=> Oxaloacetate + NADH + H+ (R00342, EC 1.1.1.37). Catalysed by malate dehydrogenase: mdh (K1X15_15130).
* Phosphoenolpyruvate => Pyruvate. ATP + Pyruvate <=> ADP + Phosphoenolpyruvate (R00200, EC 2.7.1.40). Catalysed by pyruvate kinase: pyk (K1X15_17035).
* Acetate <=> Acetyl adenylate. ATP + Acetate <=> Diphosphate + Acetyl adenylate (R00316, EC 6.2.1.1). Catalysed by acetyl-CoA synthetase: acs (K1X15_11710), K1X15_19090.
* Acetyl adenylate <=> Acetyl-CoA. Acetyl adenylate + CoA <=> AMP + Acetyl-CoA (R00236, EC 6.2.1.1). Catalysed by acetyl-CoA synthetase: acs, K1X15_19090.
* Acetyl-CoA => Acetoacetyl-CoA. 2 Acetyl-CoA <=> CoA + Acetoacetyl-CoA (R00238, EC 2.3.1.9). Catalysed by acetyl-CoA C-acetyltransferase: K1X15_03640, K1X15_17090, K1X15_19100, K1X15_01020.
* Acetyl-CoA => (S)-Malate. (S)-Malate + CoA <=> Acetyl-CoA + H2O + Glyoxylate (R00472, EC 2.3.3.9). Catalysed by malate synthase: K1X15_14570.
* Pyruvate => Oxaloacetate. ATP + Pyruvate + HCO3- <=> ADP + Orthophosphate + Oxaloacetate (R00344, EC 6.4.1.1). Catalysed by pyruvate carboxylase: pyc (K1X15_18135).
* Acetyl-CoA => Malonyl-CoA. ATP + Acetyl-CoA + HCO3- <=> ADP + Orthophosphate + Malonyl-CoA (R00742, EC 6.4.1.2). Catalysed by acetyl-CoA carboxylase, biotin carboxylase subunit: accC (K1X15_08770); acetyl-CoA carboxylase carboxyl transferase subunit alpha: K1X15_17815; acetyl-CoA carboxylase carboxyl transferase subunit beta: accD (K1X15_20675); acetyl-CoA carboxylase biotin carboxyl carrier protein: accB (K1X15_08765).
* Acetyl-CoA => alpha-Isopropylmalate. alpha-Isopropylmalate + CoA <=> Acetyl-CoA + 3-Methyl-2-oxobutanoic acid + H2O (R01213, EC 2.3.3.13). Catalysed by 2-isopropylmalate synthase: cimA (K1X15_05405), K1X15_11865.
* (R)-Lactate => Pyruvate. (R)-Lactate + Acceptor <=> Pyruvate + Reduced acceptor (R00297, EC 1.1.99.6). Catalysed by D-lactate dehydrogenase: K1X15_20915.
* Oxaloacetate <=> Phosphoenolpyruvate. ATP + Oxaloacetate <=> ADP + Phosphoenolpyruvate + CO2 (R00341, EC 4.1.1.49). Catalysed by phosphoenolpyruvate carboxykinase (ATP): pckA (K1X15_00835).
* Phosphoenolpyruvate => Pyruvate. Nucleoside triphosphate + Pyruvate <=> NDP + Phosphoenolpyruvate (R02320, EC 2.7.1.40). Catalysed by pyruvate kinase: pyk.
* (S)-Malate <=> Fumarate. (S)-Malate <=> Fumarate + H2O (R01082, EC 4.2.1.2). Catalysed by fumarate hydratase, class II: fumC (K1X15_18070).
* (S)-Lactate => Pyruvate. (S)-Lactate + 2 Ferricytochrome c <=> Pyruvate + 2 Ferrocytochrome c + 2 H+ (R00196, EC 1.1.2.3). Catalysed by L-lactate dehydrogenase (cytochrome): K1X15_17415.
* Acetaldehyde <=> Acetate. Acetaldehyde + NAD+ + H2O <=> Acetate + NADH + H+ (R00710, EC 1.2.1.3). Catalysed by aldehyde dehydrogenase (NAD+): K1X15_19065, K1X15_01960.
* Acetaldehyde <=> Acetate. Acetaldehyde + NADP+ + H2O <=> Acetate + NADPH + H+ (R00711, EC 1.2.1.-). Catalysed by aldehyde dehydrogenase: K1X15_13500, K1X15_18690.
* Ethanol <=> Acetaldehyde. Ethanol + NAD+ <=> Acetaldehyde + NADH + H+ (R00754, EC 1.1.1.1). Catalysed by S-(hydroxymethyl)glutathione dehydrogenase / alcohol dehydrogenase: K1X15_10060.
* (R)-S-Lactoylglutathione => (R)-Lactate. (R)-S-Lactoylglutathione + H2O <=> Glutathione + (R)-Lactate (R01736, EC 3.1.2.6). Catalysed by hydroxyacylglutathione hydrolase: gloB (K1X15_18045).
* (R)-Lactaldehyde <=> Methylglyoxal. (R)-Lactaldehyde + NAD+ <=> Methylglyoxal + NADH + H+ (R02527, EC 1.1.1.79). Catalysed by glyoxylate/hydroxypyruvate reductase: K1X15_02075.
* Methylglyoxal => Pyruvate. Methylglyoxal + NAD+ + H2O <=> Pyruvate + NADH + H+ (R00203, EC 1.2.1.22). Catalysed by lactaldehyde dehydrogenase / glycolaldehyde dehydrogenase: K1X15_10830.
* (S)-Lactaldehyde => (S)-Lactate. (S)-Lactaldehyde + NAD+ + H2O <=> (S)-Lactate + NADH + H+ (R01446, EC 1.2.1.22). Catalysed by lactaldehyde dehydrogenase / glycolaldehyde dehydrogenase: K1X15_10830.
* (R)-S-Lactoylglutathione <=> Methylglyoxal. (R)-S-Lactoylglutathione <=> Glutathione + Methylglyoxal (R02530, EC 4.4.1.5). Catalysed by lactoylglutathione lyase: K1X15_06670, K1X15_16950.

[Compounds on the reference map, across all species]
Pyruvate; Acetyl-CoA; Acetate; Oxaloacetate; Succinate; Formate; Thiamin diphosphate; Phosphoenolpyruvate; Malonyl-CoA; Acetaldehyde; Fumarate; (S)-Malate; (S)-Lactate; Acetyl phosphate; (R)-Lactate; Acetoacetyl-CoA; (S)-Lactaldehyde; Ethanol; Methylglyoxal; (R)-Lactaldehyde; (R)-2-Hydroxybutane-1,2,4-tricarboxylate; (R)-2-Ethylmalate; alpha-Isopropylmalate; Acetylenedicarboxylate; (R)-S-Lactoylglutathione; 2-Hydroxyethylenedicarboxylate; 2-(alpha-Hydroxyethyl)thiamine diphosphate; Acetyl adenylate; 2-Propylmalate; Enzyme N6-(lipoyl)lysine; Enzyme N6-(dihydrolipoyl)lysine; [Dihydrolipoyllysine-residue acetyltransferase] S-acetyldihydrolipoyllysine

[Modules complete in this genome]
* Pyruvate oxidation, pyruvate => acetyl-CoA (M00307)
* CAM (Crassulacean acid metabolism), light (M00169)

[Related pathways]
* Glycolysis / Gluconeogenesis; Citrate cycle (TCA cycle); Fatty acid biosynthesis; Alanine, aspartate and glutamate metabolism; Glycine, serine and threonine metabolism; Valine, leucine and isoleucine biosynthesis; Lysine biosynthesis; Glyoxylate and dicarboxylate metabolism; Propanoate metabolism; Butanoate metabolism; Nicotinate and nicotinamide metabolism
